RNA biosynthesis > transcriptional regulation > transcriptional co-regulator (Pirin)
Brachypodium distachyon, MapMan bin assignment (PLAZA 5.0)

Identifier: 15.5.54
Parent bin: RNA biosynthesis > transcriptional regulation

Genes assigned to this bin (3):
- LOC100821865 (pirin-like protein At1g50590)
- LOC100825215 (pirin-like protein)
- LOC100833215 (pirin-like protein)
